Fructose and mannose metabolism in Cutibacterium acnes HL037PA2
Subsystem of AGORA2 Cutibacterium acnes HL037PA2, a genome-scale metabolic model of Cutibacterium acnes HL037PA2, version 2.01. It holds 8 reactions and 9 genes.

- D-Fructose 1-phosphate <-> Dihydroxyacetone phosphate + D-Glyceraldehyde in the cytosol. D-Fructose 1-Phosphate D-Glyceraldehyde-3-Phosphate-Lyase (EC 4.1.2.13), encoded by HMPREF9621_RS07060. Rhea 30854; KEGG R02568; MetaNetX MNXR99460.
- L-fucose <-> L-fuculose in the cytosol. L-fucose isomerase (EC 5.3.1.25), encoded by HMPREF9621_RS01040. MetaNetX MNXR2192.
- GTP + H+ + D-Mannose 1-phosphate -> GDP-alpha-D-mannose(2-) + Diphosphate in the cytosol. mannose-1-phosphate guanylyltransferase (EC 2.7.7.13), encoded by HMPREF9621_RS08645. Rhea 15232; KEGG R00885; MetaNetX MNXR101375.
- D-Mannose 6-phosphate <-> D-Fructose 6-phosphate in the cytosol. Mannose-6-Phosphate Isomerase (EC 5.3.1.8), encoded by HMPREF9621_RS09610 or HMPREF9621_RS11960. KEGG R01819; MetaNetX MNXR101382.
- H2O + mannotriose (beta-1,4) <-> D-Galactose + Melibiose in the cytosol. Alpha-galactosidase (EC 3.2.1.22), encoded by HMPREF9621_RS06825 or HMPREF9621_RS13315. MetaNetX MNXR79744.
- ATP + L-Rhamnulose -> ADP + H+ + L-Rhamnulose 1-phosphate in the cytosol. rhamnulokinase (EC 2.7.1.5), encoded by HMPREF9621_RS01045. MetaNetX MNXR4631.
- NAD+ + D-glucitol -> D-Fructose + H+ + NADH in the cytosol. D-Sorbitol Dehydrogenase (D-Fructose Producing) (EC 1.1.1.14, 1.1.1.15), encoded by HMPREF9621_RS02730. KEGG R00875; MetaNetX MNXR104283.
- ATP + D-Fructose -> ADP + D-Fructose 6-phosphate + H+ in the cytosol. Hexokinase (D-Fructose:ATP) (EC 2.7.1.1, 2.7.1.4), no gene assigned. KEGG R00867; MetaNetX MNXR100614.